# Pyruvate metabolism - Desulfobaculum bizertense
KEGG pathway pbiz00620
Organism: Desulfobaculum bizertense (Prokaryotes > Bacteria > Thermodesulfobacteriota > Desulfobaculum)
Projected from a reference pathway through KEGG orthologs, so not all of it need apply to this organism.
Class: Metabolism > Carbohydrate metabolism

## Pyruvate oxidation, pyruvate => acetyl-CoA (module M00307, complete in this genome)
Step 1: Pyruvate + Thiamin diphosphate => 2-(alpha-Hydroxyethyl)thiamine diphosphate. Reaction R00014. No gene is listed for this step.
Step 2: 2-(alpha-Hydroxyethyl)thiamine diphosphate + Enzyme N6-(lipoyl)lysine => [Dihydrolipoyllysine-residue acetyltransferase] S-acetyldihydrolipoyllysine + Thiamin diphosphate. Reaction R03270. No gene is listed for this step.
Step 3: [Dihydrolipoyllysine-residue acetyltransferase] S-acetyldihydrolipoyllysine <=> Acetyl-CoA + Enzyme N6-(dihydrolipoyl)lysine. Reaction R02569. No gene is listed for this step.
  Alternative to steps 1-3: Pyruvate => Acetyl-CoA. Pyruvate + CoA + NAD+ <=> Acetyl-CoA + CO2 + NADH + H+ (R00209, EC 1.2.1.104). Catalysed by dihydrolipoyl dehydrogenase: lpdA (LWC08_00780). Alternatively: 2 Reduced ferredoxin + Acetyl-CoA + CO2 + 2 H+ <=> 2 Oxidized ferredoxin + Pyruvate + CoA (R01196, EC 1.2.7.1, 1.2.7.11). Catalysed by 2-oxoglutarate/2-oxoacid ferredoxin oxidoreductase subunit alpha: LWC08_05450, LWC08_09345, LWC08_11680; 2-oxoglutarate/2-oxoacid ferredoxin oxidoreductase subunit beta: LWC08_05445, LWC08_09350, LWC08_11685; pyruvate-ferredoxin/flavodoxin oxidoreductase: nifJ (LWC08_14345). Alternatively: Pyruvate + CoA + Oxidized flavodoxin <=> Acetyl-CoA + CO2 + Reduced flavodoxin (R10866, EC 1.2.8.1). Catalysed by pyruvate-ferredoxin/flavodoxin oxidoreductase: nifJ.
Step 4: Enzyme N6-(dihydrolipoyl)lysine <=> Enzyme N6-(lipoyl)lysine. Enzyme N6-(dihydrolipoyl)lysine + NAD+ <=> Enzyme N6-(lipoyl)lysine + NADH + H+ (R07618, EC 1.8.1.4). Catalysed by dihydrolipoyl dehydrogenase: lpdA.

## Phosphate acetyltransferase-acetate kinase pathway, acetyl-CoA => acetate (module M00579, complete in this genome)
Step 1: Acetyl-CoA <=> Acetyl phosphate. Acetyl-CoA + Orthophosphate <=> CoA + Acetyl phosphate (R00230, EC 2.3.1.8). Catalysed by phosphate acetyltransferase: pta (LWC08_14365).
Step 2: Acetyl phosphate <=> Acetate. ATP + Acetate <=> ADP + Acetyl phosphate (R00315, EC 2.7.2.1). Catalysed by acetate kinase: LWC08_14370.

## Further reactions
  (S)-Malate <=> Pyruvate + CO2. (S)-Malate + NADP+ <=> Pyruvate + CO2 + NADPH + H+ (R00216, EC 1.1.1.40). Catalysed by malate dehydrogenase (oxaloacetate-decarboxylating)(NADP+): LWC08_01850, LWC08_07225, LWC08_12100.
  Pyruvate <=> Phosphoenolpyruvate. ATP + Pyruvate + H2O <=> AMP + Phosphoenolpyruvate + Orthophosphate (R00199, EC 2.7.9.2). Catalysed by pyruvate, water dikinase: LWC08_14905, LWC08_05030, LWC08_06690, LWC08_12895.
  Phosphoenolpyruvate => Pyruvate. ATP + Pyruvate <=> ADP + Phosphoenolpyruvate (R00200, EC 2.7.1.40). Catalysed by pyruvate kinase: pyk (LWC08_14675).
  Acetate <=> Acetyl adenylate. ATP + Acetate <=> Diphosphate + Acetyl adenylate (R00316, EC 6.2.1.1). Catalysed by acetyl-CoA synthetase: acs (LWC08_11600), LWC08_13105.
  Acetyl adenylate <=> Acetyl-CoA. Acetyl adenylate + CoA <=> AMP + Acetyl-CoA (R00236, EC 6.2.1.1). Catalysed by acetyl-CoA synthetase: acs, LWC08_13105.
  Pyruvate => Oxaloacetate. ATP + Pyruvate + HCO3- <=> ADP + Orthophosphate + Oxaloacetate (R00344, EC 6.4.1.1). Catalysed by pyruvate carboxylase: LWC08_05035.
  Acetyl-CoA => Malonyl-CoA. ATP + Acetyl-CoA + HCO3- <=> ADP + Orthophosphate + Malonyl-CoA (R00742, EC 6.4.1.2). Catalysed by acetyl-CoA carboxylase carboxyl transferase subunit alpha: LWC08_06370.
  Acetyl-CoA => alpha-Isopropylmalate. alpha-Isopropylmalate + CoA <=> Acetyl-CoA + 3-Methyl-2-oxobutanoic acid + H2O (R01213, EC 2.3.3.13). Catalysed by 2-isopropylmalate synthase: LWC08_01365, cimA (LWC08_04230).
  Phosphoenolpyruvate => Pyruvate. Nucleoside triphosphate + Pyruvate <=> NDP + Phosphoenolpyruvate (R02320, EC 2.7.1.40). Catalysed by pyruvate kinase: pyk.
  (S)-Malate <=> Fumarate. (S)-Malate <=> Fumarate + H2O (R01082, EC 4.2.1.2). Catalysed by fumarate hydratase subunit alpha: LWC08_07255, LWC08_12090; fumarate hydratase subunit beta: LWC08_07250, LWC08_12095; fumarate hydratase, class II: LWC08_00310.
  Fumarate => Succinate. Quinone + Succinate <=> Hydroquinone + Fumarate (R02164, EC 1.3.5.1). Catalysed by succinate dehydrogenase flavoprotein subunit: LWC08_12080, LWC08_10375; succinate dehydrogenase iron-sulfur subunit: LWC08_12085, LWC08_10380; succinate dehydrogenase subunit C: LWC08_12075, LWC08_10370.
  (S)-Lactate <=> (R)-Lactate (R01450, EC 5.1.2.1). Catalysed by lactate racemase: larA (LWC08_01590).
  Acetaldehyde <=> Acetyl-CoA. Acetaldehyde + CoA + NAD+ <=> Acetyl-CoA + NADH + H+ (R00228, EC 1.2.1.10). Catalysed by acetaldehyde dehydrogenase (acetylating): LWC08_03600.
  Ethanol <=> Acetaldehyde. Ethanol + NAD+ <=> Acetaldehyde + NADH + H+ (R00754, EC 1.1.1.1). Catalysed by alcohol dehydrogenase: LWC08_06265; alcohol dehydrogenase: LWC08_06280, LWC08_06285.
  (R)-S-Lactoylglutathione => (R)-Lactate. (R)-S-Lactoylglutathione + H2O <=> Glutathione + (R)-Lactate (R01736, EC 3.1.2.6). Catalysed by hydroxyacylglutathione hydrolase: LWC08_07600, LWC08_10000.

## Modules complete in this genome
  Phosphate acetyltransferase-acetate kinase pathway, acetyl-CoA => acetate (M00579)
  Pyruvate oxidation, pyruvate => acetyl-CoA (M00307)
